Styrene degradation - Lactococcus protaetiae
KEGG pathway lack00643
Organism: Lactococcus protaetiae (Prokaryotes > Bacteria > Bacilli > Lactococcus)
Derived from the reference map by orthology, which does not show that the pathway is active here.
Class: Metabolism > Xenobiotics biodegradation and metabolism

Reactions:
* Acrylamide => Acrylic acid. Acrylic acid + Ammonia <=> Acrylamide + H2O (R05551, EC 3.5.1.4). Catalysed by amidase: FLP15_03580.
* 2-Phenylacetamide => Phenylacetic acid. 2-Phenylacetamide + H2O <=> Phenylacetic acid + Ammonia (R02540, EC 3.5.1.4). Catalysed by amidase: FLP15_03580.
